Protein glycosylation in Hermanssonia centrifuga

Class: Protein modification. Proteins placed by automatic annotation (unreviewed entries).

Member: UDP-N-acetylglucosamine--dolichyl-phosphate N-acetylglucosaminephosphotransferase (EC 2.7.8.15). Genes: PHLCEN_2v12164 (A0A2R6NHU4)
  a di-trans,poly-cis-dolichyl phosphate + UDP-N-acetyl-alpha-D-glucosamine = an N-acetyl-alpha-D-glucosaminyl-diphospho-di-trans,poly-cis-dolichol + UMP [RHEA:13289]
Member: dolichyl-phosphate-mannose--protein mannosyltransferase (EC 2.4.1.109). Genes: PHLCEN_2v11244 (A0A2R6NKI9), PHLCEN_2v10454 (A0A2R6NMV4), PHLCEN_2v2434 (A0A2R6RLW3), EW026_g7853 (A0A4S4K6G4), EW026_g6769 (A0A4S4KEC3)
  a di-trans,poly-cis-dolichyl beta-D-mannosyl phosphate + L-seryl-[protein] = 3-O-(alpha-D-mannosyl)-L-seryl-[protein] + a di-trans,poly-cis-dolichyl phosphate + H(+) [RHEA:17377]
  a di-trans,poly-cis-dolichyl beta-D-mannosyl phosphate + L-threonyl-[protein] = 3-O-(alpha-D-mannosyl)-L-threonyl-[protein] + a di-trans,poly-cis-dolichyl phosphate + H(+) [RHEA:53396]
Member: dolichyl-phosphate beta-D-mannosyltransferase (EC 2.4.1.83). Genes: PHLCEN_2v11025 (A0A2R6NL91)
  a di-trans,poly-cis-dolichyl phosphate + GDP-alpha-D-mannose = a di-trans,poly-cis-dolichyl beta-D-mannosyl phosphate + GDP [RHEA:21184]
Member: dolichyl-diphosphooligosaccharide--protein glycotransferase (EC 2.4.99.18). Genes: PHLCEN_2v12215 (A0A2R6NI24), EW026_g4887 (A0A4S4KFV0)
  a di-trans,poly-cis-dolichyl diphosphooligosaccharide + L-asparaginyl-[protein] = N(4)-(oligosaccharide-(1->4)-N-acetyl-beta-D-glucosaminyl-(1->4)-N-acetyl-beta-D-glucosaminyl)-L-asparaginyl-[protein] + a di-trans,poly-cis-dolichyl diphosphate + H(+) [RHEA:22980]
Member: dolichyl-P-Man:Man5GlcNAc2-PP-dolichol alpha-1,3-mannosyltransferase (EC 2.4.1.258). Genes: PHLCEN_2v4507 (A0A2R6PN97)
  an alpha-D-Man-(1->2)-alpha-D-Man-(1->2)-alpha-D-Man-(1->3)-[alpha-D-Man-(1->6)]-beta-D-Man-(1->4)-beta-D-GlcNAc-(1->4)-alpha-D-GlcNAc-diphospho-di-trans,poly-cis-dolichol + a di-trans,poly-cis-dolichyl beta-D-mannosyl phosphate = an alpha-D-Man-(1->2)-alpha-D-Man-(1->2)-alpha-D-Man-(1->3)-[alpha-D-Man-(1->3)-alpha-D-Man-(1->6)]-beta-D-Man-(1->4)-beta-D-GlcNAc-(1->4)-alpha-D-GlcNAc-diphospho-di-trans,poly-cis-dolichol + a di-trans,poly-cis-dolichyl phosphate + H(+) [RHEA:29527]
Member: dolichyl-P-Man:Man7GlcNAc2-PP-dolichol alpha-1,6-mannosyltransferase (EC 2.4.1.260). Genes: PHLCEN_2v8255 (A0A2R6NU16)
  an alpha-D-Man-(1->2)-alpha-D-Man-(1->2)-alpha-D-Man-(1->3)-[alpha-D-Man-(1->2)-alpha-D-Man-(1->3)-alpha-D-Man-(1->6)]-beta-D-Man-(1->4)-beta-D-GlcNAc-(1->4)-alpha-D-GlcNAc-diphospho-di-trans,poly-cis-dolichol + a di-trans,poly-cis-dolichyl beta-D-mannosyl phosphate = an alpha-D-Man-(1->2)-alpha-D-Man-(1->2)-alpha-D-Man-(1->3)-[alpha-D-Man-(1->2)-alpha-D-Man-(1->3)-[alpha-D-Man-(1->6)]-alpha-D-Man-(1->6)]-beta-D-Man-(1->4)-beta-D-GlcNAc-(1->4)-alpha-D-GlcNAc-diphospho-di-trans,poly-cis-dolichol + a di-trans,poly-cis-dolichyl phosphate + H(+) [RHEA:29535]
Member: dolichyl-P-Glc:Glc1Man9GlcNAc2-PP-dolichol alpha-1,3-glucosyltransferase (EC 2.4.1.265). Genes: PHLCEN_2v12277 (A0A2R6NHB2), EW026_g454 (A0A4S4KV24)
  an alpha-D-Glc-(1->3)-alpha-D-Man-(1->2)-alpha-D-Man-(1->2)-alpha-D-Man-(1->3)-[alpha-D-Man-(1->2)-alpha-D-Man-(1->3)-[alpha-D-Man-(1->2)-alpha-D-Man-(1->6)]-alpha-D-Man-(1->6)]-beta-D-Man-(1->4)-beta-D-GlcNAc-(1->4)-alpha-D-GlcNAc-diphospho-di-trans,poly-cis-dolichol + a di-trans,poly-cis-dolichyl beta-D-glucosyl phosphate = an alpha-D-Glc-(1->3)-alpha-D-Glc-(1->3)-alpha-D-Man-(1->2)-alpha-D-Man-(1->2)-alpha-D-Man-(1->3)-[alpha-D-Man-(1->2)-alpha-D-Man-(1->3)-[alpha-D-Man-(1->2)-alpha-D-Man-(1->6)]-alpha-D-Man-(1->6)]-beta-D-Man-(1->4)-beta-D-GlcNAc-(1->4)-alpha-D-GlcNAc-diphospho-di-trans,poly-cis-dolichol + a di-trans,poly-cis-dolichyl phosphate + H(+) [RHEA:31307]
Member: dolichyl-phosphate-mannose--protein mannosyltransferase (EC 2.4.1.109). Genes: EW026_g6690 (A0A4S4KA92)
  a di-trans,poly-cis-dolichyl beta-D-mannosyl phosphate + L-threonyl-[protein] = 3-O-(alpha-D-mannosyl)-L-threonyl-[protein] + a di-trans,poly-cis-dolichyl phosphate + H(+) [RHEA:53396]
  a di-trans,poly-cis-dolichyl beta-D-mannosyl phosphate + L-seryl-[protein] = 3-O-(alpha-D-mannosyl)-L-seryl-[protein] + a di-trans,poly-cis-dolichyl phosphate + H(+) [RHEA:17377]
Other members. Genes: PHLCEN_2v13585 (A0A2R6NDZ0), PHLCEN_2v8353 (A0A2R6NTW9), PHLCEN_2v6777 (A0A2R6NYH7), PHLCEN_2v3868 (A0A2R6QB72), PHLCEN_2v2764 (A0A2R6RHV7), PHLCEN_2v1284 (A0A2R6S3K0), EW026_g7079 (A0A4S4K962), EW026_g5224 (A0A4S4KET8), EW026_g6606 (A0A4S4KEU4), EW026_g4066 (A0A4S4KK53), EW026_g2822 (A0A4S4KN26), EW026_g180 (A0A4S4KVB3), EW026_g7852 (A0A4V3X998)
